A KEGG organism pathway
Organism: Pan troglodytes (chimpanzee) (Eukaryotes > Animals > Mammals > Primates)
Derived from the reference map by orthology, which does not show that the pathway is active here.

## Interactions and regulation (reference wiring, genes placed by orthology)
- Key: -> activation, -| inhibition, => induced expression, =| repressed expression, --- binding, -+- dissociation, ..> indirect effect, -/- lost interaction, ... state change.
- VAMP2 --- STX4
- AVP -> AVPR2
- AVPR2 -> GNAS/104003639 [GNAS]
- GNAS/104003639 [GNAS] -> ADCY6/ADCY3/ADCY9
- ADCY6/ADCY3/ADCY9 -> 3',5'-Cyclic AMP
- 3',5'-Cyclic AMP -> PRKACA group (PRKACA, PRKY, PRKACB, PRKACG, PRKX)
- PRKACA group -> ARHGDIA/ARHGDIB/ARHGDIG; CREB1 group (CREB1, CREB3L1, CREB3L4, CREB3, CREB3L3, CREB3L2, CREB5)
- PRKACA group -> AQP2 (phosphorylation)
- CREB1 group => AQP2

## Genes
- AVPR2 (742565): vasopressin V2 receptor isoform X2 [K04228]
- PRKACA (107966260): cAMP-dependent protein kinase catalytic subunit alpha isoform X1 [K04345; EC 2.7.11.11]
- PRKY (449495): protein kinase, X-linked [K04345; EC 2.7.11.11]
- PRKACA (455776): protein kinase, cAMP-dependent, catalytic, alpha [K04345; EC 2.7.11.11]
- PRKACB (469367): cAMP-dependent protein kinase catalytic subunit beta isoform X11 [K04345; EC 2.7.11.11]
- PRKACG (472944): cAMP-dependent protein kinase catalytic subunit gamma [K04345; EC 2.7.11.11]
- PRKX (751063): cAMP-dependent protein kinase catalytic subunit PRKX-like; K04345 protein kinase A [K04345; EC 2.7.11.11]
- 104003639: neuroendocrine secretory protein 55 [K04632]
- GNAS (469986): guanine nucleotide-binding protein G(s) subunit alpha isoform X5 [K04632]
- DCTN1 (459332): dynactin subunit 1 isoform X1 [K04648]
- AVP (746870): vasopressin-neurophysin 2-copeptin [K05242]
- CREB1 (459901): cyclic AMP-responsive element-binding protein 1 isoform X1 [K05870]
- NSF (107968982): vesicle-fusing ATPase isoform X1 [K06027; EC 3.6.4.6]
- RAB5A (460217): ras-related protein Rab-5A [K07887]
- RAB5B (746457): ras-related protein Rab-5B [K07888]
- RAB5C (454678): ras-related protein Rab-5C [K07889]
- RAB11A (453523): ras-related protein Rab-11A [K07904]
- RAB11B (743711): ras-related protein Rab-11B [K07905]
- ADCY3 (459070): adenylate cyclase type 3 isoform X1 [K08043; EC 4.6.1.1]
- ADCY6 (451866): adenylate cyclase type 6 [K08046; EC 4.6.1.1]
- ADCY9 (453869): adenylate cyclase type 9 isoform X1 [K08049; EC 4.6.1.1]
- CREB5 (463318): cyclic AMP-responsive element-binding protein 5 isoform X4 [K09047]
- CREB3L1 (451704): cyclic AMP-responsive element-binding protein 3-like protein 1 [K09048]
- CREB3L4 (457341): cyclic AMP-responsive element-binding protein 3-like protein 4 isoform X1 [K09048]
- CREB3 (465081): cyclic AMP-responsive element-binding protein 3 [K09048]
- CREB3L3 (468672): cyclic AMP-responsive element-binding protein 3-like protein 3 isoform X3 [K09048]
- CREB3L2 (738928): cyclic AMP-responsive element-binding protein 3-like protein 2 isoform X1 [K09048]
- AQP2 (451886): aquaporin-2 [K09865]
- AQP4 (455350): aquaporin-4 [K09866]
- AQP3 (465045): aquaporin-3 isoform X2 [K09876]
- DYNC1H1 (453171): dynein, cytoplasmic 1, heavy chain 1 [K10413]
- DYNC2H1 (451515): dynein, cytoplasmic 2, heavy chain 1 [K10414]
- DYNC1I1 (450134): dynein, cytoplasmic 1, intermediate chain 1 [K10415]
- DYNC1I2 (737197): dynein, cytoplasmic 1, intermediate chain 2 [K10415]
- DYNC1LI1 (460251): dynein, cytoplasmic 1, light intermediate chain 1 [K10416]
- DYNC1LI2 (740409): dynein, cytoplasmic 1, light intermediate chain 2 [K10416]
- DYNC2LI1 (459189): cytoplasmic dynein 2 light intermediate chain 1 isoform X11 [K10417]
- 469195: dynein light chain LC8-type [K10418]
- 735377: dynein light chain LC8-type [K10418]
- DYNLL1 (742676): dynein light chain LC8-type [K10418]
- DYNLL2 (748058): dynein light chain LC8-type [K10418]
- DCTN2 (100615725): dynactin subunit 2 [K10424]
- DCTN4 (462195): dynactin subunit 4 isoform X1 [K10426]
- DCTN5 (453990): dynactin subunit 5 [K10427]
- DCTN6 (472730): dynactin subunit 6 [K10428]
- ARHGDIA (454971): rho GDP-dissociation inhibitor 1 isoform X1 [K12462]
- ARHGDIB (742002): rho GDP-dissociation inhibitor 2 [K12462]
- ARHGDIG (749799): rho GDP-dissociation inhibitor 3 [K12462]
- STX4 (454062): syntaxin-4 isoform X1 [K13502]
- VAMP2 (747237): vesicle-associated membrane protein 2 isoform X2 [K13504]

Name of this pathway: Vasopressin-regulated water reabsorption - Pan troglodytes (chimpanzee)
KEGG pathway ptr04962
Class: Organismal Systems > Excretory system

In the kidney, the antidiuretic hormone vasopressin (AVP) is a critical regulator of water homeostasis by controlling the water movement from lumen to the interstitium for water reabsorption and adjusting the urinary water excretion. In normal physiology, AVP is secreted into the circulation by the posterior pituitary gland, in response to an increase in serum osmolality or a decrease in effective circulating volume. When reaching the kidney, AVP binds to V2 receptors on the basolateral surface of the collecting duct epithelium, triggering a G-protein-linked signaling cascade, which leads to water channel aquaporin-2 (AQP2) vesicle insertion into the apical plasma membrane. This results in higher water permeability in the collecting duct and, driven by an osmotic gradient, pro-urinary water then passes the membrane through AQP2 and leaves the cell on the basolateral side via AQP3 and AQP4 water channels, which are constitutively expressed on the basolateral side of these cells. When isotonicity is restored, reduced blood AVP levels results in AQP2 internalization, leaving the apical membrane watertight again.
